phosphopantothenate biosynthesis I

Organism: Panicum hallii
Source: PhalliiCyc enzyme list, placed on PMN pathways by enzyme name (computationally predicted pathway/genome database)

Steps:
1. a 5,10-methylenetetrahydrofolate + 3-methyl-2-oxobutanoate + H2O => 2-dehydropantoate + a tetrahydrofolate (EC 2.1.2.11; 3-CH3-2-OXOBUTANOATE-OH-CH3-XFER-RXN)
   enzyme: 3-methyl-2-oxobutanoate hydroxymethyltransferase, encoded by Pahal.5G528500, Pahal.5G528600
2. 2-dehydropantoate + NADPH + H+ => (R)-pantoate + NADP+ (EC 1.1.1.169; 2-DEHYDROPANTOATE-REDUCT-RXN)
   no enzyme is linked to this step in the database
3. β-alanine + (R)-pantoate + ATP => H+ + (R)-pantothenate + diphosphate + AMP (EC 6.3.2.1; PANTOATE-BETA-ALANINE-LIG-RXN)
   enzyme: pantothenate synthetase, encoded by Pahal.9G008500, Pahal.9G012100, Pahal.9G568900
4. (R)-pantothenate + ATP => H+ + (R)-4'-phosphopantothenate + ADP (EC 2.7.1.33; PANTOTHENATE-KIN-RXN)
   enzyme: pantothenate kinase, encoded by Pahal.2G344200, Pahal.4G287100

Genes (7): Pahal.5G528500, Pahal.5G528600, Pahal.9G008500, Pahal.9G012100, Pahal.9G568900, Pahal.2G344200, Pahal.4G287100

Identifier: PANTO-PWY
Synonyms: vitamin B5 biosynthesis
Pathway class: Phosphopantothenate Biosynthesis
Linked pathways: β-alanine -> β Alanine Biosynthesis; (R)-4'-phosphopantothenate -> coenzyme A biosynthesis I (prokaryotic); L-valine -> L-valine biosynthesis; (R)-4'-phosphopantothenate -> coenzyme A biosynthesis I (prokaryotic); 3-methyl-2-oxobutanoate -> L-valine biosynthesis
Evidence in the reference record: experimental

Summary (from the reference record of this pathway):
Pantothenate (vitamin B5) is the universal precursor for the synthesis of the 4'-phosphopantetheine moiety of coenzyme A and acyl carrier protein. Only plants and microorganisms can synthesize pantothenate de novo. In contrast to the bacterial biosynthesis of pantothenate (phosphopantothenate biosynthesis I), plant pathways for pantothenate formation are incomplete. Feeding studies in Pisum sativum leaf discs support the existence of a similar biosynthesis pathway of pantothenate via pantoate: when fed with [14C]valine, the radiolabel was incorporated into α-oxoisovalerate, oxopantoate and pantoate. A number of enzymes involved in pantothenate biosynthesis have recently been studied in Arabidopsis through complementation experiments using E.coli pantothenate biosynthetic mutants [PMID 14675432]. The origin of plant β-alanine is uncertain but appears to be different from that of bacteria which synthesize it from L-aspartate. Instead plants seem to produce β-alanine from a variety of other sources, like polyamines, uracil and propionate (see β-alanine biosynthesis II).
